Steroid biosynthesis in Anser brachyrhynchus

Class: Lipid metabolism. Proteins placed by automatic annotation (unreviewed entries).

Other members. Genes: CYP17A1 (A0A8B9I4F1)
